Porphyrin metabolism - Spiribacter curvatus
KEGG pathway spiu00860
Organism: Spiribacter curvatus (Prokaryotes > Bacteria > other Gammaproteobacteria > Spiribacter)
Projected from a reference pathway through KEGG orthologs, so not all of it need apply to this organism.
Class: Metabolism > Metabolism of cofactors and vitamins

Heme biosynthesis, plants and bacteria, glutamate => heme (module M00121, complete in this genome)
(1) L-Glutamate => L-Glutamyl-tRNA(Glu). tRNA(Glu) + L-Glutamate + ATP <=> L-Glutamyl-tRNA(Glu) + Diphosphate + AMP (R05578, EC 6.1.1.17). Catalysed by glutamyl-tRNA synthetase: SPICUR_06395.
(2) L-Glutamyl-tRNA(Glu) => (S)-4-Amino-5-oxopentanoate. L-Glutamyl-tRNA(Glu) + NADPH + H+ <=> (S)-4-Amino-5-oxopentanoate + tRNA(Glu) + NADP+ (R04109, EC 1.2.1.70). Catalysed by glutamyl-tRNA reductase: SPICUR_07885.
(3) (S)-4-Amino-5-oxopentanoate => 5-Aminolevulinate. 5-Aminolevulinate <=> (S)-4-Amino-5-oxopentanoate (R02272, EC 5.4.3.8). Catalysed by glutamate-1-semialdehyde 2,1-aminomutase: SPICUR_08770.
(4) 5-Aminolevulinate => Porphobilinogen. 2 5-Aminolevulinate <=> Porphobilinogen + 2 H2O (R00036, EC 4.2.1.24). Catalysed by porphobilinogen synthase: SPICUR_01425.
(5) Porphobilinogen => Hydroxymethylbilane. 4 Porphobilinogen + H2O <=> Hydroxymethylbilane + 4 Ammonia (R00084, EC 2.5.1.61). Catalysed by hydroxymethylbilane synthase: SPICUR_00160.
(6) Hydroxymethylbilane => Uroporphyrinogen III. Hydroxymethylbilane <=> Uroporphyrinogen III + H2O (R03165, EC 4.2.1.75). Catalysed by uroporphyrinogen-III synthase: SPICUR_00165, SPICUR_05355.
(7) Uroporphyrinogen III => Coproporphyrinogen III. Uroporphyrinogen III <=> Coproporphyrinogen III + 4 CO2 (R03197, EC 4.1.1.37). Catalysed by uroporphyrinogen decarboxylase: SPICUR_01435.
(8) Coproporphyrinogen III => Protoporphyrinogen IX. Coproporphyrinogen III + Oxygen <=> Protoporphyrinogen IX + 2 CO2 + 2 H2O (R03220, EC 1.3.3.3). Catalysed by coproporphyrinogen III oxidase: SPICUR_00225. Alternatively: Coproporphyrinogen III + 2 S-Adenosyl-L-methionine <=> Protoporphyrinogen IX + 2 CO2 + 2 L-Methionine + 2 5'-Deoxyadenosine (R06895, EC 1.3.98.3). Catalysed by oxygen-independent coproporphyrinogen III oxidase: SPICUR_08700.
(9) Protoporphyrinogen IX => Protoporphyrin. Protoporphyrinogen IX + 3 Acceptor <=> Protoporphyrin + 3 Reduced acceptor (R12605, EC 1.3.99.-). Catalysed by protoporphyrinogen IX oxidase: SPICUR_08670.
(10) Protoporphyrin => Heme. Protoporphyrin + Fe2+ <=> Heme + 2 H+ (R00310, EC 4.98.1.1). Catalysed by protoporphyrin/coproporphyrin ferrochelatase: SPICUR_00730.

Siroheme biosynthesis, glutamyl-tRNA => siroheme (module M00846, complete in this genome)
(1) L-Glutamyl-tRNA(Glu) => (S)-4-Amino-5-oxopentanoate. Reaction R04109 (SPICUR_07885), as in step 2 of module M00121.
(2) (S)-4-Amino-5-oxopentanoate => 5-Aminolevulinate. Reaction R02272 (SPICUR_08770), as in step 3 of module M00121.
(3) 5-Aminolevulinate => Porphobilinogen. Reaction R00036 (SPICUR_01425), as in step 4 of module M00121.
(4) Porphobilinogen => Hydroxymethylbilane. Reaction R00084 (SPICUR_00160), as in step 5 of module M00121.
(5) Hydroxymethylbilane => Uroporphyrinogen III. Reaction R03165 (SPICUR_00165, SPICUR_05355), as in step 6 of module M00121.
(6) Uroporphyrinogen III => Precorrin 2. 2 S-Adenosyl-L-methionine + Uroporphyrinogen III <=> 2 S-Adenosyl-L-homocysteine + Precorrin 2 (R03194, EC 2.1.1.107). Catalysed by uroporphyrin-III C-methyltransferase / precorrin-2 dehydrogenase / sirohydrochlorin ferrochelatase: SPICUR_05350; uroporphyrin-III C-methyltransferase: SPICUR_00170.
(7) Precorrin 2 => Sirohydrochlorin. Precorrin 2 + NAD+ <=> Sirohydrochlorin + NADH + H+ (R03947, EC 1.3.1.76). Catalysed by uroporphyrin-III C-methyltransferase / precorrin-2 dehydrogenase / sirohydrochlorin ferrochelatase: SPICUR_05350.
(8) Sirohydrochlorin => Siroheme. Siroheme + 2 H+ <=> Fe2+ + Sirohydrochlorin (R02864, EC 4.99.1.4). Catalysed by uroporphyrin-III C-methyltransferase / precorrin-2 dehydrogenase / sirohydrochlorin ferrochelatase: SPICUR_05350.

Further reactions
Cob(II)yrinate a,c diamide => Adenosyl cobyrinate a,c diamide. 2 ATP + 2 Cob(II)yrinate a,c diamide + [Reduced NADPH---hemoprotein reductase] <=> 2 Triphosphate + 2 Adenosyl cobyrinate a,c diamide + [Oxidized NADPH---hemoprotein reductase] (R12184, EC 2.5.1.17). Catalysed by cob(I)alamin adenosyltransferase: SPICUR_08735, SPICUR_01110.
Coproporphyrin III => Fe-coproporphyrin III. Fe-coproporphyrin III + 2 H+ <=> Coproporphyrin III + Fe2+ (R11329, EC 4.99.1.9). Catalysed by protoporphyrin/coproporphyrin ferrochelatase: SPICUR_00730.
Cob(I)yrinate a,c diamide => Adenosyl cobyrinate a,c diamide. Cob(I)yrinate a,c diamide + ATP <=> Adenosyl cobyrinate a,c diamide + Triphosphate (R05220, EC 2.5.1.17). Catalysed by cob(I)alamin adenosyltransferase: SPICUR_08735, SPICUR_01110.
Uroporphyrinogen I => Coproporphyrinogen I. Uroporphyrinogen I <=> Coproporphyrinogen I + 4 CO2 (R04972, EC 4.1.1.37). Catalysed by uroporphyrinogen decarboxylase: SPICUR_01435.
Heme => Heme O. Heme + H2O + trans,trans-Farnesyl diphosphate <=> Heme O + Diphosphate (R07411, EC 2.5.1.141). Catalysed by heme o synthase: SPICUR_01620.
Heme O => Heme A. Heme O + H2O + 2 Acceptor <=> Heme A + 2 Reduced acceptor (R07412, EC 1.17.99.9). Catalysed by heme a synthase: SPICUR_01615.
Cob(I)alamin => Cobamide coenzyme. ATP + Cob(I)alamin <=> Triphosphate + Cobamide coenzyme (R01492, EC 2.5.1.17). Catalysed by cob(I)alamin adenosyltransferase: SPICUR_08735, SPICUR_01110.
Cobinamide => Adenosyl cobinamide. ATP + Cobinamide <=> Triphosphate + Adenosyl cobinamide (R07268, EC 2.5.1.17). Catalysed by cob(I)alamin adenosyltransferase: SPICUR_08735, SPICUR_01110.

Modules complete in this genome
Heme biosynthesis, plants and bacteria, glutamate => heme (M00121)
Siroheme biosynthesis, glutamyl-tRNA => siroheme (M00846)
